RNA biosynthesis > transcriptional activation > GRF-GIF transcriptional complex
Ostreococcus lucimarinus, MapMan bin assignment (Mercator4 X4, Ensembl Plants 39)

Identifier: 15.7.35
Parent bin: RNA biosynthesis > transcriptional activation
Child terms with annotated genes: RNA biosynthesis > transcriptional activation > GRF-GIF transcriptional complex > GIF cofactor component (1)

RNA biosynthesis > transcriptional activation > GRF-GIF transcriptional complex > GIF cofactor component (1):
OSTLU_32480
